Pathway: Citrate cycle (TCA cycle) - Naumovozyma dairenensis
KEGG pathway ndi00020
Organism: Naumovozyma dairenensis (Eukaryotes > Fungi > Ascomycetes > Saccharomycetes)
Genes are placed on KEGG's reference pathway by orthology. The organism may not use every step.
Class: Metabolism > Carbohydrate metabolism

The citrate cycle (TCA cycle, Krebs cycle) is an important aerobic pathway for the final steps of the oxidation of carbohydrates and fatty acids. The cycle starts with acetyl-CoA, the activated form of acetate, derived from glycolysis and pyruvate oxidation for carbohydrates and from beta oxidation of fatty acids. The two-carbon acetyl group in acetyl-CoA is transferred to the four-carbon compound of oxaloacetate to form the six-carbon compound of citrate. In a series of reactions two carbons in citrate are oxidized to CO2 and the reaction pathway supplies NADH for use in the oxidative phosphorylation and other metabolic processes. The pathway also supplies important precursor metabolites including 2-oxoglutarate. At the end of the cycle the remaining four-carbon part is transformed back to oxaloacetate. According to the genome sequence data, many organisms seem to lack genes for the full cycle, but contain genes for specific segments.

## Citrate cycle (TCA cycle, Krebs cycle) (module M00009, complete in this genome)
Step 1: Acetyl-CoA + Oxaloacetate <=> Citrate. Citrate + CoA <=> Acetyl-CoA + H2O + Oxaloacetate (R00351, EC 2.3.3.1). Catalysed by citrate synthase: NDAI0B02160 (NDAI_0B02160), NDAI0G04410 (NDAI_0G04410).
Step 2: Citrate <=> Isocitrate. Citrate <=> cis-Aconitate + H2O (R01325, EC 4.2.1.3). Catalysed by aconitate hydratase: NDAI0D02890 (NDAI_0D02890). Then: Isocitrate <=> cis-Aconitate + H2O (R01900, EC 4.2.1.3). Catalysed by aconitate hydratase: NDAI0D02890. Alternatively: Citrate <=> Isocitrate (R01324, EC 4.2.1.3). Catalysed by aconitate hydratase: NDAI0D02890.
Step 3: Isocitrate => 2-Oxoglutarate. Isocitrate + NADP+ <=> Oxalosuccinate + NADPH + H+ (R01899, EC 1.1.1.42). Catalysed by isocitrate dehydrogenase: NDAI0D04360 (NDAI_0D04360), NDAI0G00850 (NDAI_0G00850), NDAI0G05160 (NDAI_0G05160). Then: Oxalosuccinate <=> 2-Oxoglutarate + CO2 (R00268, EC 1.1.1.42). Catalysed by isocitrate dehydrogenase: NDAI0D04360, NDAI0G00850, NDAI0G05160. Alternatively: Isocitrate + NADP+ <=> 2-Oxoglutarate + CO2 + NADPH + H+ (R00267, EC 1.1.1.42). Catalysed by isocitrate dehydrogenase: NDAI0D04360, NDAI0G00850, NDAI0G05160. Alternatively: Isocitrate + NAD+ <=> 2-Oxoglutarate + CO2 + NADH + H+ (R00709, EC 1.1.1.41). Catalysed by isocitrate dehydrogenase (NAD+): NDAI0B03590 (NDAI_0B03590), NDAI0C01410 (NDAI_0C01410).
Step 4: 2-Oxoglutarate + Enzyme N6-(lipoyl)lysine => [Dihydrolipoyllysine-residue succinyltransferase] S-succinyldihydrolipoyllysine. 2-Oxoglutarate + Thiamin diphosphate <=> 3-Carboxy-1-hydroxypropyl-ThPP + CO2 (R00621, EC 1.2.4.2). Catalysed by 2-oxoglutarate dehydrogenase E1 component: NDAI0B03810 (NDAI_0B03810). Then: 3-Carboxy-1-hydroxypropyl-ThPP + Enzyme N6-(lipoyl)lysine <=> [Dihydrolipoyllysine-residue succinyltransferase] S-succinyldihydrolipoyllysine + Thiamin diphosphate (R03316, EC 1.2.4.2). Catalysed by 2-oxoglutarate dehydrogenase E1 component: NDAI0B03810. Alternatively: 2-Oxoglutarate + Enzyme N6-(lipoyl)lysine <=> [Dihydrolipoyllysine-residue succinyltransferase] S-succinyldihydrolipoyllysine + CO2 (R01700, EC 1.2.4.2). Catalysed by 2-oxoglutarate dehydrogenase E1 component: NDAI0B03810.
Step 5: [Dihydrolipoyllysine-residue succinyltransferase] S-succinyldihydrolipoyllysine <=> Succinyl-CoA + Enzyme N6-(dihydrolipoyl)lysine. Succinyl-CoA + Enzyme N6-(dihydrolipoyl)lysine <=> CoA + [Dihydrolipoyllysine-residue succinyltransferase] S-succinyldihydrolipoyllysine (R02570, EC 2.3.1.61). Catalysed by 2-oxoglutarate dehydrogenase E2 component (dihydrolipoamide succinyltransferase): NDAI0J00970 (NDAI_0J00970).
Step 6: Enzyme N6-(dihydrolipoyl)lysine <=> Enzyme N6-(lipoyl)lysine. Enzyme N6-(dihydrolipoyl)lysine + NAD+ <=> Enzyme N6-(lipoyl)lysine + NADH + H+ (R07618, EC 1.8.1.4). Catalysed by dihydrolipoyl dehydrogenase: NDAI0C06400 (NDAI_0C06400).
Step 7: Succinyl-CoA <=> Succinate. GTP + Succinate + CoA <=> GDP + Orthophosphate + Succinyl-CoA (R00432, EC 6.2.1.4). Catalysed by succinyl-CoA synthetase alpha subunit: NDAI0C01360 (NDAI_0C01360); succinyl-CoA synthetase beta subunit: NDAI0B00990 (NDAI_0B00990). Alternatively: ITP + Succinate + CoA <=> IDP + Orthophosphate + Succinyl-CoA (R00727, EC 6.2.1.4). Catalysed by succinyl-CoA synthetase alpha subunit: NDAI0C01360; succinyl-CoA synthetase beta subunit: NDAI0B00990.
Step 8: Succinate <=> Fumarate. Quinone + Succinate <=> Hydroquinone + Fumarate (R02164, EC 1.3.5.1). Catalysed by succinate dehydrogenase (ubiquinone) flavoprotein subunit: NDAI0C03810 (NDAI_0C03810); succinate dehydrogenase (ubiquinone) iron-sulfur subunit: NDAI0D04950 (NDAI_0D04950), NDAI0H00250 (NDAI_0H00250); succinate dehydrogenase (ubiquinone) cytochrome b560 subunit: NDAI0E01940 (NDAI_0E01940); succinate dehydrogenase (ubiquinone) membrane anchor subunit: NDAI0A01150 (NDAI_0A01150).
Step 9: Fumarate <=> (S)-Malate. (S)-Malate <=> Fumarate + H2O (R01082, EC 4.2.1.2). Catalysed by fumarate hydratase, class II: NDAI0I02470 (NDAI_0I02470).
Step 10: (S)-Malate <=> Oxaloacetate. (S)-Malate + NAD+ <=> Oxaloacetate + NADH + H+ (R00342, EC 1.1.1.37). Catalysed by malate dehydrogenase: NDAI0C00340 (NDAI_0C00340), NDAI0E01670 (NDAI_0E01670), NDAI0G03940 (NDAI_0G03940).

## Pyruvate oxidation, pyruvate => acetyl-CoA (module M00307, complete in this genome)
Step 1: Pyruvate + Thiamin diphosphate => 2-(alpha-Hydroxyethyl)thiamine diphosphate. Pyruvate + Thiamin diphosphate <=> 2-(alpha-Hydroxyethyl)thiamine diphosphate + CO2 (R00014, EC 1.2.4.1). Catalysed by pyruvate dehydrogenase E1 component subunit alpha: NDAI0B02340 (NDAI_0B02340); pyruvate dehydrogenase E1 component subunit beta: NDAI0F01830 (NDAI_0F01830).
Step 2: 2-(alpha-Hydroxyethyl)thiamine diphosphate + Enzyme N6-(lipoyl)lysine <=> [Dihydrolipoyllysine-residue acetyltransferase] S-acetyldihydrolipoyllysine + Thiamin diphosphate (R03270, EC 1.2.4.1). Catalysed by pyruvate dehydrogenase E1 component subunit alpha: NDAI0B02340; pyruvate dehydrogenase E1 component subunit beta: NDAI0F01830.
Step 3: [Dihydrolipoyllysine-residue acetyltransferase] S-acetyldihydrolipoyllysine <=> Acetyl-CoA + Enzyme N6-(dihydrolipoyl)lysine. Acetyl-CoA + Enzyme N6-(dihydrolipoyl)lysine <=> CoA + [Dihydrolipoyllysine-residue acetyltransferase] S-acetyldihydrolipoyllysine (R02569, EC 2.3.1.12). Catalysed by pyruvate dehydrogenase E2 component (dihydrolipoyllysine-residue acetyltransferase): NDAI0F02400 (NDAI_0F02400).
- Alternative to steps 1-3: Pyruvate => Acetyl-CoA. Pyruvate + CoA + NAD+ <=> Acetyl-CoA + CO2 + NADH + H+ (R00209, EC 1.2.1.104). Catalysed by pyruvate dehydrogenase E1 component subunit alpha: NDAI0B02340; pyruvate dehydrogenase E1 component subunit beta: NDAI0F01830; dihydrolipoyl dehydrogenase: NDAI0C06400; pyruvate dehydrogenase E2 component (dihydrolipoyllysine-residue acetyltransferase): NDAI0F02400.
Step 4: Enzyme N6-(dihydrolipoyl)lysine <=> Enzyme N6-(lipoyl)lysine. Reaction R07618 (NDAI0C06400), as in step 6 of module M00009.

## Further reactions
- Oxaloacetate => Phosphoenolpyruvate. ATP + Oxaloacetate <=> ADP + Phosphoenolpyruvate + CO2 (R00341, EC 4.1.1.49). Catalysed by phosphoenolpyruvate carboxykinase (ATP): NDAI0E05080 (NDAI_0E05080).
- Pyruvate => Oxaloacetate. ATP + Pyruvate + HCO3- <=> ADP + Orthophosphate + Oxaloacetate (R00344, EC 6.4.1.1). Catalysed by pyruvate carboxylase: NDAI0F01780 (NDAI_0F01780), NDAI0I01710 (NDAI_0I01710).

## Compounds on the reference map, across all species
Pyruvate; Acetyl-CoA; 2-Oxoglutarate; Oxaloacetate; Succinate; Thiamin diphosphate; Phosphoenolpyruvate; Succinyl-CoA; Fumarate; (S)-Malate; Citrate; Isocitrate; cis-Aconitate; 2-(alpha-Hydroxyethyl)thiamine diphosphate; Oxalosuccinate; 3-Carboxy-1-hydroxypropyl-ThPP; Enzyme N6-(lipoyl)lysine; Enzyme N6-(dihydrolipoyl)lysine; [Dihydrolipoyllysine-residue succinyltransferase] S-succinyldihydrolipoyllysine; [Dihydrolipoyllysine-residue acetyltransferase] S-acetyldihydrolipoyllysine

## Modules complete in this genome
- Citrate cycle, first carbon oxidation, oxaloacetate => 2-oxoglutarate (M00010)
- Citrate cycle, second carbon oxidation, 2-oxoglutarate => oxaloacetate (M00011)
- Gluconeogenesis, oxaloacetate => fructose-6P (M00003)
- Citrate cycle (TCA cycle, Krebs cycle) (M00009)
- Pyruvate oxidation, pyruvate => acetyl-CoA (M00307)

## Related pathways
- Glycolysis / Gluconeogenesis; Ascorbate and aldarate metabolism; Fatty acid biosynthesis; Fatty acid elongation; Fatty acid degradation; Oxidative phosphorylation; Arginine biosynthesis; Alanine, aspartate and glutamate metabolism; Valine, leucine and isoleucine degradation; Tyrosine metabolism; D-Amino acid metabolism; Glyoxylate and dicarboxylate metabolism
